Novobiocin biosynthesis - Burkholderia seminalis
KEGG pathway bsem00401
Organism: Burkholderia seminalis (Prokaryotes > Bacteria > Betaproteobacteria > Burkholderia)
The steps and any description are KEGG's general ones. This genome's genes are matched to them by orthology.
Class: Metabolism > Biosynthesis of other secondary metabolites

Reactions
L-Tyrosine <=> 3-(4-Hydroxyphenyl)pyruvate. L-Tyrosine + 2-Oxoglutarate <=> 3-(4-Hydroxyphenyl)pyruvate + L-Glutamate (R00734, EC 2.6.1.57, 2.6.1.9). Catalysed by histidinol-phosphate aminotransferase: WJ12_01815, WJ12_19750, WJ12_14095; aromatic-amino-acid transaminase: WJ12_11180, WJ12_27225.
Prephenate => 3-(4-Hydroxyphenyl)pyruvate. Prephenate + NAD+ <=> 3-(4-Hydroxyphenyl)pyruvate + CO2 + NADH + H+ (R01728, EC 1.3.1.12). Catalysed by prephenate dehydrogenase: WJ12_04840.
